RNA processing > RNA modification > N6-threonylcarbamoylation > KEOPS/EKC threonylcarbamoyl-AMP synthase complex > component CGI121
Sequoiadendron giganteum, MapMan bin assignment (PLAZA 5.0)

Identifier: 16.5.2.2.3
Parent bin: RNA processing > RNA modification > N6-threonylcarbamoylation > KEOPS/EKC threonylcarbamoyl-AMP synthase complex

Genes assigned to this bin (2):
- SEGI_00233
- SEGI_00525
